Alloiococcus sp. CFN-8
======================

Carbohydrate-active enzymes of this genome, by CAZy family (locus or protein name [GenBank protein]).
Taxonomy ID: 3416081
Lineage: cellular organisms; Bacteria; Bacillati; Bacillota; Bacilli; Lactobacillales; Carnobacteriaceae; Alloiococcus; unclassified Alloiococcus
Glycoside Hydrolases (GH) in 57 proteins; GlycosylTransferases (GT) in 46 proteins; Carbohydrate Esterases (CE) in 6 proteins; Carbohydrate-Binding Modules (CBM) in 6 proteins

GH1
  ACPWSR_11570 [XRY69280.1]
  ACPWSR_03010 [XRY71123.1]
  ACPWSR_02825 [XRY71086.1]
  ACPWSR_18225 [XRY70548.1]
  ACPWSR_02645 [XRY71051.1]
GH2
  ACPWSR_08760 [XRY72209.1]
  ACPWSR_00550 (UidA) [XRY70647.1]
  ACPWSR_12430 [XRY69448.1]
  ACPWSR_10715 [XRY69124.1]
  ACPWSR_02730 [XRY71068.1]
  ACPWSR_02275 [XRY70980.1]
  ACPWSR_00590 [XRY70655.1]
GH3
  ACPWSR_01590 [XRY70847.1]
  ACPWSR_04615 [XRY71436.1]
  ACPWSR_03035 [XRY71128.1]
GH4
  ACPWSR_03430 [XRY71204.1]
  ACPWSR_02335 [XRY70990.1]
  ACPWSR_02900 [XRY71101.1]
GH13
  ACPWSR_05385 [XRY71578.1]
  ACPWSR_18160 [XRY70535.1]
  ACPWSR_13985 (PulA) [XRY69751.1]
  ACPWSR_09565 [XRY68908.1]
  ACPWSR_03935 [XRY71302.1]
  ACPWSR_18165 [XRY70536.1]
  ACPWSR_01455 (GtfA) [XRY70821.1]
  ACPWSR_13605 (TreC) [XRY69677.1]
  ACPWSR_10345 [XRY69060.1]
GH20
  ACPWSR_04610 [XRY71435.1]
  ACPWSR_12350 [XRY69432.1]
  ACPWSR_02925 [XRY71106.1]
GH23
  ACPWSR_00420 [XRY72242.1]
  ACPWSR_17825 [XRY70472.1]
GH25
  ACPWSR_11945 [XRY69352.1]
  ACPWSR_04495 [XRY71413.1]
GH29
  ACPWSR_10670 [XRY69116.1]
GH30
  ACPWSR_13415 [XRY69639.1]
GH31
  ACPWSR_07775 [XRY72017.1]
  ACPWSR_06330 [XRY71751.1]
GH32
  ACPWSR_07980 [XRY72057.1]
GH35
  ACPWSR_13635 [XRY69683.1]
GH38
  ACPWSR_04620 [XRY71437.1]
GH43+CBM66
  ACPWSR_10710 [XRY69123.1]
GH65
  ACPWSR_14640 [XRY69869.1]
  ACPWSR_08295 [XRY72118.1]
  ACPWSR_03940 [XRY71303.1]
GH73
  ACPWSR_03515 [XRY71220.1]
  ACPWSR_03520 [XRY71221.1]
  ACPWSR_04290 [XRY71372.1]
GH112
  ACPWSR_11550 (GnpA) [XRY69276.1]
GH161
  ACPWSR_13410 [XRY69638.1]
GH170
  ACPWSR_00950 [XRY70720.1]
  ACPWSR_01805 [XRY70890.1]
GH190
  ACPWSR_09720 [XRY68939.1]
GHnc
  ACPWSR_10855 [XRY69141.1]
GT2
  ACPWSR_06715 [XRY71822.1]
  ACPWSR_04305 [XRY71375.1]
  ACPWSR_04335 [XRY71381.1]
  ACPWSR_06730 [XRY71825.1]
  ACPWSR_04270 (fragment) [XRY71368.1]
  ACPWSR_08400 [XRY72138.1]
  ACPWSR_04315 [XRY71377.1]
  ACPWSR_08480 [XRY72153.1]
  ACPWSR_06705 [XRY71820.1]
  ACPWSR_04340 [XRY71382.1]
  ACPWSR_06745 [XRY71828.1]
  ACPWSR_04480 [XRY71410.1]
  ACPWSR_06695 [XRY71818.1]
  ACPWSR_10730 [XRY69127.1]
  ACPWSR_06685 [XRY72266.1]
GT2+GTnc
  ACPWSR_04350 [XRY71384.1]
GT4
  ACPWSR_14080 [XRY69770.1]
  ACPWSR_04230 [XRY71360.1]
  ACPWSR_06750 [XRY71829.1]
  ACPWSR_04280 [XRY71370.1]
  ACPWSR_06735 [XRY71826.1]
  ACPWSR_06760 [XRY71831.1]
  ACPWSR_04345 (fragment) [XRY71383.1]
  ACPWSR_14100 [XRY69774.1]
  ACPWSR_04285 (fragment) [XRY71371.1]
  ACPWSR_04130 [XRY71340.1]
  ACPWSR_14020 [XRY69758.1]
  ACPWSR_04140 [XRY71342.1]
  ACPWSR_04250 [XRY71364.1]
  ACPWSR_09925 [XRY68979.1]
  ACPWSR_04165 [XRY71347.1]
GT5
  ACPWSR_05395 (GlgA) [XRY71580.1]
  ACPWSR_05350 [XRY71571.1]
GT8
  ACPWSR_04895 (fragment) [XRY71487.1]
GT28
  ACPWSR_14165 [XRY69787.1]
  ACPWSR_15365 [XRY70003.1]
GT35
  ACPWSR_14635 (GlgP) [XRY69868.1]
  ACPWSR_05390 [XRY71579.1]
GT51
  ACPWSR_11030 [XRY69175.1]
  ACPWSR_15960 [XRY70118.1]
  ACPWSR_11025 [XRY69174.1]
  ACPWSR_10305 [XRY69053.1]
GT119
  ACPWSR_14545 (RodA) [XRY69850.1]
  ACPWSR_17285 (SpovE) [XRY70369.1]
  ACPWSR_02440 [XRY71011.1]
CE4
  ACPWSR_17325 (PdaA) [XRY70377.1]
  ACPWSR_02810 [XRY71083.1]
  ACPWSR_09480 [XRY68891.1]
  ACPWSR_17505 [XRY70409.1]
CE9
  ACPWSR_08895 (NagA) [XRY72234.1]
  ACPWSR_14305 (NagA) [XRY69807.1]
CBM34+GH13
  ACPWSR_02865 [XRY71094.1]
  ACPWSR_13990 [XRY69752.1]
CBM48+GH13
  ACPWSR_05400 (GlgB) [XRY71581.1]
CBM50
  ACPWSR_14120 [XRY69778.1]
CBMnc
  ACPWSR_12385 [XRY69439.1]